EMBL GEMs Paeniglutamicibacter gangotriensis Lz1y: Glycine and Serine Metabolism
Organism: Paeniglutamicibacter gangotriensis Lz1y
11 reactions and 17 genes.
The model file names no subsystems; reactions are grouped by the subsystem or pathway that their identifiers have in BiGG, VMH, KEGG or MetaCyc, so a group may be only a fragment of its pathway.

- Nicotinamide adenine dinucleotide phosphate + D-Serine ⇌ 2-Aminomalonate semialdehyde + H+ + Nicotinamide adenine dinucleotide phosphate - reduced in the cytosol. D-serine dehydrogenase, encoded by WP_007269753.1.
- Nicotinamide adenine dinucleotide phosphate + L-Serine ⇌ 2-Aminomalonate semialdehyde + H+ + Nicotinamide adenine dinucleotide phosphate - reduced in the cytosol. L-serine dehydrogenase (EC 1.1.1.276), encoded by WP_007269753.1.
- ATP + (R)-Glycerate → D-Glycerate 2-phosphate + ADP + H+ in the cytosol. Glycerate kinase (EC 2.7.1.31), encoded by WP_007269476.1 or WP_007271318.1.
- 3-Phospho-D-glycerate + Nicotinamide adenine dinucleotide → 3-Phosphohydroxypyruvate + H+ + Nicotinamide adenine dinucleotide - reduced in the cytosol. Phosphoglycerate dehydrogenase (EC 1.1.1.95), encoded by WP_007270242.1 or WP_007272272.1 or WP_043472607.1 or WP_083874176.1.
- 3-Phosphohydroxypyruvate + L-Glutamate → 2-Oxoglutarate + O-Phospho-L-serine in the cytosol. Phosphoserine transaminase (EC 2.6.1.52), encoded by WP_007271905.1.
- H2O + O-Phospho-L-serine → Phosphate + L-Serine in the cytosol. Phosphoserine phosphatase (L-serine) (EC 3.1.3.3), encoded by WP_007270856.1 or WP_007271615.1.
- L-Serine + 5,6,7,8-Tetrahydrofolate ⇌ Glycine + H2O + 5,10-Methylenetetrahydrofolate in the cytosol. Glycine hydroxymethyltransferase, reversible (EC 2.1.2.1), encoded by WP_007270681.1 or WP_007271951.1.
- Acetyl-CoA + Glycine ⇌ L-2-Amino-3-oxobutanoate + Coenzyme A in the cytosol. Glycine C-acetyltransferase (EC 2.3.1.37), encoded by WP_007270510.1.
- L-Serine → Ammonium + Pyruvate in the cytosol. L-serine deaminase (EC 4.3.1.19), encoded by WP_007270625.1 or WP_007271074.1.
- D-Serine → Ammonium + Pyruvate in the cytosol. D-serine deaminase (EC 4.3.1.18), encoded by WP_007269598.1 or WP_007271074.1.
- Nicotinamide adenine dinucleotide + L-Threonine → L-2-Amino-3-oxobutanoate + H+ + Nicotinamide adenine dinucleotide - reduced in the cytosol. L-threonine dehydrogenase (EC 1.1.1.103), encoded by WP_007270511.1.